# RNA biosynthesis > RNA polymerase I-dependent transcription > transcription initiation factor (BRP1)

Organism: Oryza sativa ssp. japonica
Source: MapMan bin assignment (PLAZA 5.0)

Genes assigned to this bin (1):
- LOC4331943 (plant-specific TFIIB-related protein 1)

Identifier: 15.2.2
Parent bin: RNA biosynthesis > RNA polymerase I-dependent transcription
